Pcoprophilum (Penicillium-GEMs): phosphopantothenate biosynthesis I
Organism: Penicillium coprophilum
3 reactions and 4 genes.
The model file names no subsystems; reactions are grouped by the subsystem or pathway that their identifiers have in BiGG, VMH, KEGG or MetaCyc, so a group may be only a fragment of its pathway.

1. no name ENZRXN3O-91 (3-CH3-2-OXOBUTANOATE-OH-CH3-XFER-RXN)
   H2O + a 5,10-methylene-tetrahydrofolate + 3-methyl-2-oxobutanoate → 2-dehydropantoate + a tetrahydrofolate  (CCO-CYTOSOL)
   Genes: PENSP1T00000002730 or PENSP1T00000008208

2. no name 2-DEHYDROPANTOATE-REDUCT-ENZRXN (2-DEHYDROPANTOATE-REDUCT-RXN)
   NADPH + H+ + 2-dehydropantoate → (R)-pantoate + NADP+  (CCO-CYTOSOL)
   Genes: PENSP1T00000008388

3. no name ENZRXN3O-1252 (PANTOATE-BETA-ALANINE-LIG-RXN)
   beta-alanine + ATP + (R)-pantoate → H+ + diphosphate + AMP + (R)-pantothenate  (CCO-CYTOSOL)
   Genes: PENSP1T00000004083

Genes: PENSP1T00000008388, PENSP1T00000004083, PENSP1T00000002730, PENSP1T00000008208